# Selenocompound metabolism - Cutaneotrichosporon cavernicola
KEGG pathway ccac00450
Organism: Cutaneotrichosporon cavernicola (Eukaryotes > Fungi > Basidiomycetes > Tremellomycetes)
The steps and any description are KEGG's general ones. This genome's genes are matched to them by orthology.
Class: Metabolism > Metabolism of other amino acids

## Reactions
- Selenate => Adenylyl selenate. ATP + Selenate <=> Diphosphate + Adenylyl selenate (R04929, EC 2.7.7.4). Catalysed by sulfate adenylyltransferase: MET3 (CcaHIS019_0201850).
- Se-Methyl-L-selenocysteine => Methaneselenol. Se-Methyl-L-selenocysteine + H2O <=> Pyruvate + Ammonia + Methaneselenol (R09366, EC 4.4.1.1). Catalysed by cystathionine gamma-lyase: CYS3 (CcaHIS019_0302200).
- L-Selenocysteine => L-Selenocystathionine. O-Phosphorylhomoserine + L-Selenocysteine <=> L-Selenocystathionine + Orthophosphate (R04944, EC 2.5.1.48). Catalysed by cystathionine gamma-synthase: STR2 (CcaHIS019_0212240).
- Selenohomocysteine => L-Selenomethionine. Selenohomocysteine + 5-Methyltetrahydropteroyltri-L-glutamate <=> L-Selenomethionine + Tetrahydropteroyltri-L-glutamate (R09365, EC 2.1.1.14). Catalysed by 5-methyltetrahydropteroyltriglutamate--homocysteine methyltransferase: MET6 (CcaHIS019_0204390).
- L-Selenomethionine => Methaneselenol. L-Selenomethionine + H2O <=> Methaneselenol + Ammonia + 2-Oxobutanoate (R04770, EC 4.4.1.1). Catalysed by cystathionine gamma-lyase: CYS3.
- L-Selenomethionine => Selenomethionyl-tRNA(Met). ATP + L-Selenomethionine + tRNA(Met) <=> AMP + Diphosphate + Selenomethionyl-tRNA(Met) (R04773, EC 6.1.1.10). Catalysed by methionyl-tRNA synthetase: MSM1 (CcaHIS019_0204580), MES1 (CcaHIS019_0311260).
- L-Selenocysteine => L-Selenocystathionine. O-Succinyl-L-homoserine + L-Selenocysteine <=> L-Selenocystathionine + Succinate (R04946, EC 2.5.1.48). Catalysed by cystathionine gamma-synthase: STR2.
- Selenite => Hydrogen selenide. Hydrogen selenide + 3 NADP+ + 3 H2O <=> Selenite + 3 NADPH + 5 H+ (R03596, EC 1.8.1.9). Catalysed by thioredoxin reductase (NADPH): TRR1 (CcaHIS019_0506540).
- Methylselenic acid => Methaneselenol. 2 NADPH + 2 H+ + Methylselenic acid <=> 2 NADP+ + 2 H2O + Methaneselenol (R09372, EC 1.8.1.9). Catalysed by thioredoxin reductase (NADPH): TRR1.
